A KEGG organism pathway
Organism: Aristolochia californica (Eukaryotes > Plants > other Core angiosperms > Birthwort family)
Projected from a reference pathway through KEGG orthologs, so not all of it need apply to this organism.
Only part of this genome's gene assignments is listed here.

Reactions
- 1-Methylxanthine => 1-Methyluric acid. 1-Methylxanthine + H2O + Oxygen <=> 1-Methyluric acid + Hydrogen peroxide (R07942, EC 1.17.3.2). Catalysed by xanthine dehydrogenase/oxidase: 137940555.
- 1,3,7-Trimethyluric acid => 3,6,8-Trimethylallantoin. 1,3,7-Trimethyluric acid + Oxygen + 2 H2O <=> 3,6,8-Trimethylallantoin + CO2 + Hydrogen peroxide (R07981, EC 1.7.3.3). Catalysed by urate oxidase: 137951574.
- 1,7-Dimethylxanthine => 1,7-Dimethyluric acid. 1,7-Dimethylxanthine + Oxygen + H2O <=> 1,7-Dimethyluric acid + Hydrogen peroxide (R07977, EC 1.17.3.2). Catalysed by xanthine dehydrogenase/oxidase: 137940555.
- Theobromine => 3,7-Dimethyluric acid. Theobromine + H2O + Oxygen <=> 3,7-Dimethyluric acid + Hydrogen peroxide (R07978, EC 1.17.3.2). Catalysed by xanthine dehydrogenase/oxidase: 137940555.
- 7-Methylxanthine => 7-Methyluric acid. 7-Methylxanthine + Oxygen + H2O <=> 7-Methyluric acid + Hydrogen peroxide (R07979, EC 1.17.3.2). Catalysed by xanthine dehydrogenase/oxidase: 137940555.

Name of this pathway: Caffeine metabolism - Aristolochia californica
KEGG pathway acak00232
Class: Metabolism > Biosynthesis of other secondary metabolites
